EMBL GEMs Ileibacterium massiliense Marseille P3115, a genome-scale metabolic model of Ileibacterium massiliense Marseille P3115: subsystems with one or two reactions
The model file names no subsystems; reactions are grouped by the subsystem or pathway that their identifiers have in BiGG, VMH, KEGG or MetaCyc, so a group may be only a fragment of its pathway.

Transport, Outer Membrane
1. 2-oxobutanoate transport via diffusion (extracellular to periplasm)
   2-Oxobutanoate [extracellular space] <=> 2-Oxobutanoate [periplasm]
2. 3-methylbutanoic acid transport via diffusion (extracellular to periplasm)
   3-Methylbutanoic acid [extracellular space] <=> 3-Methylbutanoic acid [periplasm]

PHAs Metabolism
1. 3 Hydroxyacyl ACPCoA Transacylase
   (R)-3-Hydroxytetradecanoyl-[acyl-carrier protein] + Coenzyme A <=> Acyl carrier protein + (R)-3-hydroxytetradecanoyl-coa  (cytosol)
2. 3R  3 Hydroxyacyl CoANADP oxidoreductase, EC 1.1.1.36
   3-Oxotetradecanoyl-CoA + H+ + Nicotinamide adenine dinucleotide phosphate - reduced <=> Nicotinamide adenine dinucleotide phosphate + (R)-3-hydroxytetradecanoyl-coa  (cytosol)

Benzoate degradation
1. 3-oxoadipyl-CoA thiolase, EC 2.3.1.174
   Coenzyme A + 3-Oxoadipyl-CoA => Acetyl-CoA + Succinyl-CoA  (cytosol)

Aminosugars metabolism
1. Phosphoacetylglucosamine mutase, EC 5.4.2.3
   N-Acetyl-D-glucosamine 6-phosphate <=> N-Acetyl-D-glucosamine 1-phosphate  (cytosol)

Nucleotides
1. Adenylate kinase (d form)
   DAMP + DATP <=> 2 DADP  (cytosol)
   Genes: WP_071132724.1
2. Adenylate kinase
   CTP + DCMP <=> CDP + DCDP  (cytosol)

Nitrogen metabolism
1. Agmatine deaminase, EC 3.5.3.12
   Agmatine + H2O => H+ + Ammonium + N-Carbamoylputrescine  (cytosol)
2. N-carbamoylputrescine amidohydrolase
   2 H+ + 2 H2O + N-Carbamoylputrescine => Bicarbonate + Ammonium + Putrescine  (cytosol)

Thiamine metabolism
1. 4 amino 5 hydroxymethyl 2 methylpyrimidine synthetase
   5-amino-1-(5-phospho-D-ribosyl)imidazole + 2 H+ => 4-Amino-5-hydroxymethyl-2-methylpyrimidine + Glycolaldehyde + Phosphate  (cytosol)
   Genes: WP_071132791.1

Purine metabolism
1. AICART2, EC 6.3.4.23
   5-Amino-1-(5-Phospho-D-ribosyl)imidazole-4-carboxamide + ATP + Formate => ADP + 5-Formamido-1-(5-phospho-D-ribosyl)imidazole-4-carboxamide + Phosphate  (cytosol)

IMP Biosynthesis
1. Phosphoribosylaminoimidazole carboxylase, EC 4.1.1.21
   5-amino-1-(5-phospho-D-ribosyl)imidazole + CO2 <=> 5-amino-1-(5-phospho-D-ribosyl)imidazole-4-carboxylate + H+  (cytosol)

ARG transport
1. Arginine/ornithine antiporter
   Ornithine [cytosol] + L-Arginine [extracellular space] <=> L-Arginine [cytosol] + Ornithine [extracellular space]
   Genes: WP_071132441.1

Starch and sucrose metabolism
1. Beta-glucoside kinase
   ATP + H2O + Cellobiose => ADP + D-Glucose 6-phosphate + D-Glucose + H+  (cytosol)
2. Beta-fructofuranosidase
   H2O + Alpha,alpha'-Trehalose 6-phosphate => D-Fructose + D-Glucose 6-phosphate  (cytosol)

Oxidative Phosphorylation
1. Calcium transport via ABC system, EC 3.6.3.8
   ATP [cytosol] + H2O [cytosol] + Calcium [extracellular space] => ADP [cytosol] + Calcium [cytosol] + H+ [cytosol] + Phosphate [cytosol]
   Genes: WP_083377476.1
2. Thioredoxin reductase (NADPH), EC 1.8.1.9
   H+ + Nicotinamide adenine dinucleotide phosphate - reduced + Oxidized thioredoxin => Nicotinamide adenine dinucleotide phosphate + Reduced thioredoxin  (cytosol)
   Genes: WP_071132771.1

Cellulose Metabolism
1. Cellobiose phosphorylase, EC 2.4.1.20
   Phosphate + Cellobiose <=> D-Glucose 1-phosphate + D-Glucose  (cytosol)

Secondary transporters
1. Chorismate transport inout via proton symport
   H+ [extracellular space] + Chorismate [extracellular space] <=> Chorismate [cytosol] + H+ [cytosol]

Folate biosynthesis
1. Dihydroneopterin aldolase
   Dihydroneopterin => Glycolaldehyde + 2 Amino 4 hydroxy 6 hydroxymethyl 7 8 dihydropteridine  (cytosol)
   Genes: WP_083377395.1
2. Dihydropteroate synthase
   4-Aminobenzoate + 2 Amino 4 hydroxy 6 hydroxymethyl 7 8 dihydropteridine => Dihydropteroate + H2O  (cytosol)
   Genes: WP_071132358.1

Phenylacetyl-CoA pathway
1. 1,2-Dihydroxy-1,2-dihydrophenylacetyl-CoA Hydratase/Isomerase/Ketothiolase complex
   Coenzyme A + 2 H2O + 1,2-Dihydroxy-1,2-dihydrophenylacetyl-CoA => (3S)-3-Hydroxyadipyl-CoA + Acetyl-CoA + H+ + H2  (cytosol)

Polyprenyl Metabolism
1. Decaprenyl synthase, EC 2.5.1.91
   Farnesyl diphosphate + 7 Isopentenyl diphosphate => 7 Diphosphate + All trans Decaprenyl diphosphate  (cytosol)
2. Undecaprenyl-diphosphate synthase
   Isopentenyl diphosphate + All trans Decaprenyl diphosphate => Diphosphate + Undecaprenyl diphosphate  (cytosol)
   Genes: WP_071132912.1

Redox Metabolism
1. Formyl coa hydrolase, EC 3.1.2.10
   Formyl-CoA + H2O => Coenzyme A + Formate + H+  (cytosol)

Glutathione metabolism
1. Glutathione peridoxase, EC 1.11.1.9
   2 Reduced glutathione + Hydrogen peroxide => Oxidized glutathione + 2 H2O  (cytosol)
   Genes: WP_071132454.1

Nitrite metabolism
1. Hydroxylamine reductase, EC 1.7.99.1
   2 H+ + Nicotinamide adenine dinucleotide - reduced + Hydroxylamine => H2O + Nicotinamide adenine dinucleotide + Ammonium  (cytosol)
   Genes: WP_071132140.1

Terpenoid backbone biosynthesis
1. Hydroxymethylglutaryl-CoA lyase, EC 4.1.3.4
   Hydroxymethylglutaryl CoA => Acetoacetate + Acetyl-CoA  (cytosol)

Citrate cycle (TCA cycle)
1. Isocitrate dehydrogenase (NAD), EC 1.1.1.41
   Isocitrate + Nicotinamide adenine dinucleotide <=> 2-Oxoglutarate + CO2 + Nicotinamide adenine dinucleotide - reduced  (cytosol)
   Genes: WP_071133092.1

Channel-type facilitator
1. Potassium transport out via proton antiport
   Potassium [cytosol] + H+ [extracellular space] => H+ [cytosol] + Potassium [extracellular space]
   Genes: WP_071132071.1 or WP_071132072.1

Pyruvate metabolism
1. Lactate racemase, EC 5.1.2.1
   L-Lactate <=> D-Lactate  (cytosol)
2. Oxaloacetate decarboxylase sodium pump
   H+ [cytosol] + 2 Sodium [cytosol] + Oxaloacetate [cytosol] => CO2 [cytosol] + Pyruvate [cytosol] + 2 Sodium [periplasm]

Murein Recycling
1. L-alanyl-gamma-L-glutamate peptidase, EC 3.4.13.18
   L-alanine-L-glutamate + H2O => L-Alanine + L-Glutamate  (cytosol)
   Genes: WP_071132621.1

Valine, leucine, and isoleucine metabolism
1. L leucine dehydrogenase, EC 1.4.1.9
   H2O + L-Leucine + Nicotinamide adenine dinucleotide <=> 4-Methyl-2-oxopentanoate + H+ + Nicotinamide adenine dinucleotide - reduced + Ammonium  (cytosol)
2. Valine transaminase, EC 2.6.1.6
   2-Oxoglutarate + L-Valine <=> 3-Methyl-2-oxobutanoate + L-Glutamate  (cytosol)

Photosynthesis
1. Mehler reaction, EC 1.6.3.2
   H+ + Nicotinamide adenine dinucleotide phosphate - reduced + 0.5 O2 => H2O + Nicotinamide adenine dinucleotide phosphate  (cytosol)
   Genes: WP_071132429.1 or WP_071132590.1

Nucleotides and nucleic acids
1. NAD kinase  dGTP, EC 2.7.1.23
   DGTP + Nicotinamide adenine dinucleotide => DGDP + H+ + Nicotinamide adenine dinucleotide phosphate  (cytosol)
2. Phosphoribosylaminoimidazole synthetase, EC 6.3.3.1
   ATP + 2-(Formamido)-N1-(5-phospho-D-ribosyl)acetamidine => ADP + 5-amino-1-(5-phospho-D-ribosyl)imidazole + H+ + Phosphate  (cytosol)
   Genes: WP_071132662.1

Nicotinate and nicotinamide metabolism
1. NAPRTase, EC 2.4.2.11
   H+ + Nicotinate + 5-Phospho-alpha-D-ribose 1-diphosphate => Nicotinate D-ribonucleotide + Diphosphate  (cytosol)
   Genes: WP_071132742.1

Histidine metabolism
1. N-Formyl-L-glutamate amidohydrolase, EC 3.5.1.68
   H2O + N-Formyl-L-glutamate => Formate + L-Glutamate + 2 H+  (cytosol)
2. Phosphoribosylpyrophosphate synthetase, EC 2.7.6.1
   ATP + Alpha-D-Ribose 5-phosphate <=> AMP + H+ + 5-Phospho-alpha-D-ribose 1-diphosphate  (cytosol)
   Genes: WP_071132232.1

Biomass and maintenance functions
1. Nucleoside-triphosphatase (ATP), EC 3.6.4.9
   ATP + H2O => ADP + H+ + Phosphate  (cytosol)
   Genes: WP_071132008.1 or WP_071132054.1 or WP_071132777.1
2. ATP maintenance requirement, EC 3.6.1.15, 3.6.1.3, 3.6.1.5
   ATP + H2O => ADP + H+ + Phosphate  (cytosol)
   Genes: none (spontaneous)

Nitrate Reduction Pathway
1. Nitrite Reductase (hydroxylamine forming)
   5 H+ + Nitrite + 2 Ferredoxin (reduced form 4:2) => H2O + 2 Ferredoxin (oxidized form 4:2) + Hydroxylamine  (cytosol)

Valine, leucine and isoleucine degradation
1. 2-oxoisovalerate dehydrogenase (acylating; 3-methyl-2-oxopentanoate), EC 1.2.1.25
   (S)-3-Methyl-2-oxopentanoate + Coenzyme A + Nicotinamide adenine dinucleotide => CO2 + Nicotinamide adenine dinucleotide - reduced + 2-Methylbutanoyl-CoA  (cytosol)

Amino Acid Metabolism
1. Ornithine transacetylase, EC 2.3.1.35
   N2-Acetyl-L-ornithine + L-Glutamate <=> N-Acetyl-L-glutamate + Ornithine  (cytosol)
   Genes: WP_071132737.1
2. Phenylacetate-CoA ligase (hydroxyphenylacetate), EC 6.2.1.-
   ATP + Coenzyme A + 4-Hydroxyphenylacetate => AMP + Diphosphate + 4 Hydroxyphenylacetyl CoA C29H42N7O18P3S  (cytosol)

Glyoxylate Metabolism
1. OXACOAL, EC 6.2.1.8
   ATP + Coenzyme A + Oxalate => AMP + Oxalyl-CoA + Diphosphate  (cytosol)

Sulfur metabolism
1. PAPSSH, EC 3.6.2.2
   H2O + 3'-Phosphoadenylyl sulfate => 2 H+ + Adenosine 3',5'-bisphosphate + Sulfate  (cytosol)
2. Thiosulfate Reductase, EC 2.8.1.3
   2 Reduced glutathione + Thiosulfate <=> Oxidized glutathione + Hydrogen sulfide + Sulfite  (cytosol)

TCA cycle
1. Pyruvate carboxylase, EC 6.4.1.1
   ATP + Bicarbonate + Pyruvate => ADP + H+ + Oxaloacetate + Phosphate  (cytosol)
   Genes: WP_071133051.1

Phenylalanine metabolism
1. Phenylacetyl-CoA oxygenase/reductase
   H2 + O2 + Phenylacetyl-CoA => 1,2-Dihydroxy-1,2-dihydrophenylacetyl-CoA  (cytosol)

Anaplerotic Reactions
1. Inorganic diphosphatase, EC 3.6.1.1
   H2O + Diphosphate => H+ + 2 Phosphate  (cytosol)
   Genes: WP_071132500.1
2. Inorganic triphosphatase, EC 3.6.1.25
   H2O + Inorganic triphosphate => H+ + Phosphate + Diphosphate  (cytosol)
   Genes: WP_071132500.1

Respiration
1. Polyphosphate kinase
   ATP + Diphosphate => ADP + Inorganic triphosphate  (cytosol)
   Genes: WP_071132934.1

Pentose and glucuronate interconversions
1. RBK Dr, EC 2.7.1.16, 2.7.1.47
   ATP + D-Ribulose => ADP + H+ + D-Ribulose 5-phosphate  (cytosol)

Oxidoreduction of electron transfer metabolites
1. Succinyl-coA reductase (NADPH), EC 1.2.1.76
   H+ + Nicotinamide adenine dinucleotide phosphate - reduced + Succinyl-CoA <=> Coenzyme A + Nicotinamide adenine dinucleotide phosphate + Succinic semialdehyde  (cytosol)

Nucleotide interconversion
1. TMDSf, EC 2.1.1.45
   DUMP + Reduced FMN + 5,10-Methylenetetrahydrofolate => DTMP + FMN + 5,6,7,8-Tetrahydrofolate  (cytosol)

Tryptophan metabolism
1. Tryptophan transaminase, EC 2.6.1.27
   2-Oxoglutarate + L-Tryptophan <=> L-Glutamate + Indolepyruvate  (cytosol)
   Genes: WP_071132445.1

Aminosugar metabolism
1. UDP-N-acetyl-D-glucosamine 2-epimerase (Hydrolysis), EC 5.1.3.7
   H2O + UDP-N-acetyl-D-glucosamine => N-Acetyl-D-mannosamine + H+ + UDP  (cytosol)
   Genes: WP_071131990.1